# Valine, leucine and isoleucine degradation - Hordeum vulgare subsp. vulgare (domesticated barley)
KEGG pathway hvg00280
Organism: Hordeum vulgare subsp. vulgare (domesticated barley) (Eukaryotes > Plants > Monocots > Grass family)
Genes are placed on KEGG's reference pathway by orthology. The organism may not use every step.
Class: Metabolism > Amino acid metabolism

## Leucine degradation, leucine => acetoacetate + acetyl-CoA (module M00036, complete in this genome)
1. L-Leucine <=> 4-Methyl-2-oxopentanoate. L-Leucine + 2-Oxoglutarate <=> 4-Methyl-2-oxopentanoate + L-Glutamate (R01090, EC 2.6.1.42). Catalysed by branched-chain amino acid aminotransferase: 123449947.
2. 4-Methyl-2-oxopentanoate + Enzyme N6-(lipoyl)lysine => [Dihydrolipoyllysine-residue (2-methylpropanoyl)transferase] S-(3-methylbutanoyl)dihydrolipoyllysine. 4-Methyl-2-oxopentanoate + Thiamin diphosphate <=> 3-Methyl-1-hydroxybutyl-ThPP + CO2 (R07601, EC 1.2.4.4). Catalysed by 2-oxoisovalerate dehydrogenase E1 component subunit alpha: 123395411; 2-oxoisovalerate dehydrogenase E1 component subunit beta: 123397335, 123404000, 123405027. Then: 3-Methyl-1-hydroxybutyl-ThPP + Enzyme N6-(lipoyl)lysine <=> [Dihydrolipoyllysine-residue (2-methylpropanoyl)transferase] S-(3-methylbutanoyl)dihydrolipoyllysine + Thiamin diphosphate (R07602, EC 1.2.4.4). Catalysed by 2-oxoisovalerate dehydrogenase E1 component subunit alpha: 123395411; 2-oxoisovalerate dehydrogenase E1 component subunit beta: 123397335, 123404000, 123405027.
3. [Dihydrolipoyllysine-residue (2-methylpropanoyl)transferase] S-(3-methylbutanoyl)dihydrolipoyllysine => 3-Methylbutanoyl-CoA + Enzyme N6-(dihydrolipoyl)lysine. 3-Methylbutanoyl-CoA + Enzyme N6-(dihydrolipoyl)lysine <=> CoA + [Dihydrolipoyllysine-residue (2-methylpropanoyl)transferase] S-(3-methylbutanoyl)dihydrolipoyllysine (R04097, EC 2.3.1.168). Catalysed by 2-oxoisovalerate dehydrogenase E2 component (dihydrolipoyl transacylase): 123424557.
4. Enzyme N6-(dihydrolipoyl)lysine => Enzyme N6-(lipoyl)lysine. Enzyme N6-(dihydrolipoyl)lysine + NAD+ <=> Enzyme N6-(lipoyl)lysine + NADH + H+ (R07618, EC 1.8.1.4). Catalysed by dihydrolipoyl dehydrogenase: 123409249, 123426077, 123426241.
5. From the product of step 3: 3-Methylbutanoyl-CoA => 3-Methylcrotonyl-CoA. 3-Methylbutanoyl-CoA + FAD <=> 3-Methylcrotonyl-CoA + FADH2 (R04095, EC 1.3.8.7). Catalysed by acyl-CoA dehydrogenase: 123424737.
6. 3-Methylcrotonyl-CoA => 3-Methylglutaconyl-CoA. ATP + 3-Methylcrotonyl-CoA + HCO3- <=> ADP + Orthophosphate + 3-Methylglutaconyl-CoA (R04138, EC 6.4.1.4). Catalysed by 3-methylcrotonyl-CoA carboxylase alpha subunit: 123395941; 3-methylcrotonyl-CoA carboxylase beta subunit: 123408126.
7. 3-Methylglutaconyl-CoA <=> (S)-3-Hydroxy-3-methylglutaryl-CoA. (S)-3-Hydroxy-3-methylglutaryl-CoA <=> 3-Methylglutaconyl-CoA + H2O (R02085, EC 4.2.1.18). Catalysed by methylglutaconyl-CoA hydratase: 123401641.
8. (S)-3-Hydroxy-3-methylglutaryl-CoA => Acetoacetate. Reaction R01360. No gene is listed for this step.

## Further reactions
3-Methyl-2-oxobutanoic acid + Thiamin diphosphate => 2-Methyl-1-hydroxypropyl-ThPP. 3-Methyl-2-oxobutanoic acid + Thiamin diphosphate <=> 2-Methyl-1-hydroxypropyl-ThPP + CO2 (R07599, EC 1.2.4.4). Catalysed by 2-oxoisovalerate dehydrogenase E1 component subunit alpha: 123395411; 2-oxoisovalerate dehydrogenase E1 component subunit beta: 123397335, 123404000, 123405027.
2-Methyl-1-hydroxypropyl-ThPP + Enzyme N6-(lipoyl)lysine <=> [Dihydrolipoyllysine-residue (2-methylpropanoyl)transferase] S-(2-methylpropanoyl)dihydrolipoyllysine + Thiamin diphosphate (R07600, EC 1.2.4.4). Catalysed by 2-oxoisovalerate dehydrogenase E1 component subunit alpha: 123395411; 2-oxoisovalerate dehydrogenase E1 component subunit beta: 123397335, 123404000, 123405027.
(S)-3-Methyl-2-oxopentanoic acid + Thiamin diphosphate => 2-Methyl-1-hydroxybutyl-ThPP. (S)-3-Methyl-2-oxopentanoic acid + Thiamin diphosphate <=> 2-Methyl-1-hydroxybutyl-ThPP + CO2 (R07603, EC 1.2.4.4). Catalysed by 2-oxoisovalerate dehydrogenase E1 component subunit alpha: 123395411; 2-oxoisovalerate dehydrogenase E1 component subunit beta: 123397335, 123404000, 123405027.
Enzyme N6-(lipoyl)lysine + 2-Methyl-1-hydroxybutyl-ThPP => [Dihydrolipoyllysine-residue (2-methylpropanoyl)transferase] S-(2-methylbutanoyl)dihydrolipoyllysine + Thiamin diphosphate. 2-Methyl-1-hydroxybutyl-ThPP + Enzyme N6-(lipoyl)lysine <=> [Dihydrolipoyllysine-residue (2-methylpropanoyl)transferase] S-(2-methylbutanoyl)dihydrolipoyllysine + Thiamin diphosphate (R07604, EC 1.2.4.4). Catalysed by 2-oxoisovalerate dehydrogenase E1 component subunit alpha: 123395411; 2-oxoisovalerate dehydrogenase E1 component subunit beta: 123397335, 123404000, 123405027.
[Dihydrolipoyllysine-residue (2-methylpropanoyl)transferase] S-(2-methylbutanoyl)dihydrolipoyllysine => (S)-2-Methylbutanoyl-CoA + Enzyme N6-(dihydrolipoyl)lysine. (S)-2-Methylbutanoyl-CoA + Enzyme N6-(dihydrolipoyl)lysine <=> CoA + [Dihydrolipoyllysine-residue (2-methylpropanoyl)transferase] S-(2-methylbutanoyl)dihydrolipoyllysine (R03174, EC 2.3.1.168). Catalysed by 2-oxoisovalerate dehydrogenase E2 component (dihydrolipoyl transacylase): 123424557.
(S)-2-Methylbutanoyl-CoA => 2-Methylbut-2-enoyl-CoA. (S)-2-Methylbutanoyl-CoA + Acceptor <=> 2-Methylbut-2-enoyl-CoA + Reduced acceptor (R03172, EC 1.3.8.7). Catalysed by acyl-CoA dehydrogenase: 123424737.
2-Methylbut-2-enoyl-CoA => (2S,3S)-3-Hydroxy-2-methylbutanoyl-CoA. (2S,3S)-3-Hydroxy-2-methylbutanoyl-CoA <=> 2-Methylbut-2-enoyl-CoA + H2O (R04204, EC 4.2.1.17). Catalysed by enoyl-CoA hydratase: 123448810.
2-Methylacetoacetyl-CoA => Propanoyl-CoA + Acetyl-CoA. Propanoyl-CoA + Acetyl-CoA <=> CoA + 2-Methylacetoacetyl-CoA (R00927, EC 2.3.1.16). Catalysed by acetyl-CoA acyltransferase 1: 123403187, 123430174.
Acetyl-CoA <=> Acetoacetyl-CoA. 2 Acetyl-CoA <=> CoA + Acetoacetyl-CoA (R00238, EC 2.3.1.16, 2.3.1.9). Catalysed by acetyl-CoA C-acetyltransferase: 123395371, 123442359; acetyl-CoA acyltransferase 1: 123403187, 123430174.
Acetyl-CoA + Acetoacetyl-CoA => (S)-3-Hydroxy-3-methylglutaryl-CoA. (S)-3-Hydroxy-3-methylglutaryl-CoA + CoA <=> Acetyl-CoA + H2O + Acetoacetyl-CoA (R01978, EC 2.3.3.10). Catalysed by hydroxymethylglutaryl-CoA synthase: 123449907.
[Dihydrolipoyllysine-residue (2-methylpropanoyl)transferase] S-(2-methylpropanoyl)dihydrolipoyllysine => 2-Methylpropanoyl-CoA + Enzyme N6-(dihydrolipoyl)lysine. 2-Methylpropanoyl-CoA + Enzyme N6-(dihydrolipoyl)lysine <=> CoA + [Dihydrolipoyllysine-residue (2-methylpropanoyl)transferase] S-(2-methylpropanoyl)dihydrolipoyllysine (R02662, EC 2.3.1.168). Catalysed by 2-oxoisovalerate dehydrogenase E2 component (dihydrolipoyl transacylase): 123424557.
2-Methylpropanoyl-CoA => 2-Methylprop-2-enoyl-CoA. 2-Methylpropanoyl-CoA + Acceptor <=> 2-Methylprop-2-enoyl-CoA + Reduced acceptor (R02661, EC 1.3.8.7). Catalysed by acyl-CoA dehydrogenase: 123424737.
2-Methylprop-2-enoyl-CoA => (S)-3-Hydroxyisobutyryl-CoA. 2-Methylprop-2-enoyl-CoA + H2O <=> (S)-3-Hydroxyisobutyryl-CoA (R04224, EC 4.2.1.17). Catalysed by enoyl-CoA hydratase: 123448810.
(S)-3-Hydroxyisobutyryl-CoA => (S)-3-Hydroxyisobutyrate. (S)-3-Hydroxyisobutyryl-CoA + H2O <=> CoA + (S)-3-Hydroxyisobutyrate (R05064, EC 3.1.2.4). Catalysed by 3-hydroxyisobutyryl-CoA hydrolase: 123407481, 123435849.
(S)-3-Hydroxyisobutyrate <=> (S)-Methylmalonate semialdehyde. (S)-3-Hydroxyisobutyrate + NAD+ <=> (S)-Methylmalonate semialdehyde + NADH + H+ (R05066, EC 1.1.1.31). Catalysed by 3-hydroxyisobutyrate/3-hydroxypropionate dehydrogenase: 123411372.
(S)-Methylmalonate semialdehyde => Methylmalonate. (S)-Methylmalonate semialdehyde + NAD+ + H2O <=> Methylmalonate + NADH + H+ (R03869, EC 1.2.1.3). Catalysed by aldehyde dehydrogenase (NAD+): 123403743, 123403750, 123403756, 123403936, 123404360, 123413388, 123427382, 123447931, 123452913; aldehyde dehydrogenase family 7 member A1: 123397407.
Methylmalonate => (R)-Methylmalonyl-CoA. Methylmalonate + CoA + ATP <=> (R)-Methylmalonyl-CoA + AMP + Diphosphate (R03383, EC 6.2.1.-). Catalysed by malonyl-CoA/methylmalonyl-CoA synthetase: 123444468.
3-Methylcrotonyl-CoA <=> 3-Hydroxyisovaleryl-CoA. 3-Hydroxyisovaleryl-CoA <=> 3-Methylcrotonyl-CoA + H2O (R04137, EC 4.2.1.17). Catalysed by enoyl-CoA hydratase: 123448810.
L-Valine <=> 3-Methyl-2-oxobutanoic acid. L-Valine + 2-Oxoglutarate <=> 3-Methyl-2-oxobutanoic acid + L-Glutamate (R01214, EC 2.6.1.42). Catalysed by branched-chain amino acid aminotransferase: 123449947.
(R)-3-Amino-2-methylpropanoate <=> 2-Methyl-3-oxopropanoate. (R)-3-Amino-2-methylpropanoate + Pyruvate <=> 2-Methyl-3-oxopropanoate + L-Alanine (R02050, EC 2.6.1.40). Catalysed by alanine-glyoxylate transaminase / (R)-3-amino-2-methylpropionate-pyruvate transaminase: 123444782, 123449571.
2-Methyl-3-oxopropanoate => Propanoyl-CoA. 2-Methyl-3-oxopropanoate + CoA + NAD+ <=> Propanoyl-CoA + CO2 + NADH + H+ (R00922, EC 1.2.1.27). Catalysed by malonate-semialdehyde dehydrogenase (acetylating) / methylmalonate-semialdehyde dehydrogenase: 123427944.
L-Isoleucine <=> (S)-3-Methyl-2-oxopentanoic acid. L-Isoleucine + 2-Oxoglutarate <=> (S)-3-Methyl-2-oxopentanoic acid + L-Glutamate (R02199, EC 2.6.1.42). Catalysed by branched-chain amino acid aminotransferase: 123449947.

## Modules complete in this genome
Leucine degradation, leucine => acetoacetate + acetyl-CoA (M00036)
